Galactose metabolism in Thermovirga lienii DSM 17291

Class: Carbohydrate metabolism. Proteins placed by automatic annotation (unreviewed entries).

Member: UDP-glucose 4-epimerase (EC 5.1.3.2). Genes: Tlie_1271 (G7V615)
  UDP-alpha-D-glucose = UDP-alpha-D-galactose [RHEA:22168]
